Organism: Actinomadura pelletieri DSM 43383. Proteins placed by automatic annotation (unreviewed entries).

Sub-pathway: ppGpp from GTP
Step 1 of 2: GTP diphosphokinase (EC 2.7.6.5). Genes: BZB76_6776 (A0A495Q9N4)
  GTP + ATP = guanosine 3'-diphosphate 5'-triphosphate + AMP [RHEA:22088]

Pathway: ppGpp biosynthesis (purine metabolism) in Actinomadura pelletieri DSM 43383.
